Protein glycosylation in Ascoidea rubescens DSM 1968

Class: Protein modification. Proteins placed by automatic annotation (unreviewed entries).

Member: UDP-N-acetylglucosamine--dolichyl-phosphate N-acetylglucosaminephosphotransferase (EC 2.7.8.15). Genes: ASCRUDRAFT_25371 (A0A1D2VSE0)
  a di-trans,poly-cis-dolichyl phosphate + UDP-N-acetyl-alpha-D-glucosamine = an N-acetyl-alpha-D-glucosaminyl-diphospho-di-trans,poly-cis-dolichol + UMP [RHEA:13289]
Member: chitobiosyldiphosphodolichol beta-mannosyltransferase (EC 2.4.1.142). Genes: ASCRUDRAFT_74934 (A0A1D2VLT3)
  an N,N'-diacetylchitobiosyl-diphospho-di-trans,poly-cis-dolichol + GDP-alpha-D-mannose = a beta-D-Man-(1->4)-beta-D-GlcNAc-(1->4)-alpha-D-GlcNAc-diphospho-di-trans,poly-cis-dolichol + GDP + H(+) [RHEA:13865]
Member: dolichyl-phosphate-mannose--protein mannosyltransferase (EC 2.4.1.109). Genes: ASCRUDRAFT_75708 (A0A1D2VHB7), ASCRUDRAFT_79553 (A0A1D2VMW6)
  a di-trans,poly-cis-dolichyl beta-D-mannosyl phosphate + L-seryl-[protein] = 3-O-(alpha-D-mannosyl)-L-seryl-[protein] + a di-trans,poly-cis-dolichyl phosphate + H(+) [RHEA:17377]
  a di-trans,poly-cis-dolichyl beta-D-mannosyl phosphate + L-threonyl-[protein] = 3-O-(alpha-D-mannosyl)-L-threonyl-[protein] + a di-trans,poly-cis-dolichyl phosphate + H(+) [RHEA:53396]
Member: dolichyl-phosphate beta-D-mannosyltransferase (EC 2.4.1.83). Genes: ASCRUDRAFT_71775 (A0A1D2VCH4)
  a di-trans,poly-cis-dolichyl phosphate + GDP-alpha-D-mannose = a di-trans,poly-cis-dolichyl beta-D-mannosyl phosphate + GDP [RHEA:21184]
Member: dolichyl-diphosphooligosaccharide--protein glycotransferase (EC 2.4.99.18). Genes: ASCRUDRAFT_37166 (A0A1D2VDS4)
  a di-trans,poly-cis-dolichyl diphosphooligosaccharide + L-asparaginyl-[protein] = N(4)-(oligosaccharide-(1->4)-N-acetyl-beta-D-glucosaminyl-(1->4)-N-acetyl-beta-D-glucosaminyl)-L-asparaginyl-[protein] + a di-trans,poly-cis-dolichyl diphosphate + H(+) [RHEA:22980]
Member: GDP-Man:Man2GlcNAc2-PP-dolichol alpha-1,6-mannosyltransferase (EC 2.4.1.257); GDP-Man:Man1GlcNAc2-PP-dolichol alpha-1,3-mannosyltransferase (EC 2.4.1.132). Genes: ASCRUDRAFT_71558 (A0A1D2VD91)
  an alpha-D-Man-(1->3)-beta-D-Man-(1->4)-beta-D-GlcNAc-(1->4)-alpha-D-GlcNAc-diphospho-di-trans,poly-cis-dolichol + GDP-alpha-D-mannose = an alpha-D-Man-(1->3)-[alpha-D-Man-(1->6)]-beta-D-Man-(1->4)-beta-D-GlcNAc-(1->4)-alpha-D-GlcNAc-diphospho-di-trans,poly-cis-dolichol + GDP + H(+) [RHEA:29519]
  a beta-D-Man-(1->4)-beta-D-GlcNAc-(1->4)-alpha-D-GlcNAc-diphospho-di-trans,poly-cis-dolichol + GDP-alpha-D-mannose = an alpha-D-Man-(1->3)-beta-D-Man-(1->4)-beta-D-GlcNAc-(1->4)-alpha-D-GlcNAc-diphospho-di-trans,poly-cis-dolichol + GDP + H(+) [RHEA:29515]
Member: GDP-Man:Man3GlcNAc2-PP-dolichol alpha-1,2-mannosyltransferase (EC 2.4.1.131). Genes: ASCRUDRAFT_21121 (A0A1D2VJH5)
  an alpha-D-Man-(1->3)-[alpha-D-Man-(1->6)]-beta-D-Man-(1->4)-beta-D-GlcNAc-(1->4)-alpha-D-GlcNAc-diphospho-di-trans,poly-cis-dolichol + 2 GDP-alpha-D-mannose = an alpha-D-Man-(1->2)-alpha-D-Man-(1->2)-alpha-D-Man-(1->3)-[alpha-D-Man-(1->6)]-beta-D-Man-(1->4)-beta-D-GlcNAc-(1->4)-alpha-D-GlcNAc-diphospho-di-trans,poly-cis-dolichol + 2 GDP + 2 H(+) [RHEA:29523]
Member: dolichyl-P-Man:Man5GlcNAc2-PP-dolichol alpha-1,3-mannosyltransferase (EC 2.4.1.258). Genes: ASCRUDRAFT_6194 (A0A1D2VRY7)
  an alpha-D-Man-(1->2)-alpha-D-Man-(1->2)-alpha-D-Man-(1->3)-[alpha-D-Man-(1->6)]-beta-D-Man-(1->4)-beta-D-GlcNAc-(1->4)-alpha-D-GlcNAc-diphospho-di-trans,poly-cis-dolichol + a di-trans,poly-cis-dolichyl beta-D-mannosyl phosphate = an alpha-D-Man-(1->2)-alpha-D-Man-(1->2)-alpha-D-Man-(1->3)-[alpha-D-Man-(1->3)-alpha-D-Man-(1->6)]-beta-D-Man-(1->4)-beta-D-GlcNAc-(1->4)-alpha-D-GlcNAc-diphospho-di-trans,poly-cis-dolichol + a di-trans,poly-cis-dolichyl phosphate + H(+) [RHEA:29527]
Member: dolichyl-P-Man:Man7GlcNAc2-PP-dolichol alpha-1,6-mannosyltransferase (EC 2.4.1.260). Genes: ASCRUDRAFT_20748 (A0A1D2VJ96)
  an alpha-D-Man-(1->2)-alpha-D-Man-(1->2)-alpha-D-Man-(1->3)-[alpha-D-Man-(1->2)-alpha-D-Man-(1->3)-alpha-D-Man-(1->6)]-beta-D-Man-(1->4)-beta-D-GlcNAc-(1->4)-alpha-D-GlcNAc-diphospho-di-trans,poly-cis-dolichol + a di-trans,poly-cis-dolichyl beta-D-mannosyl phosphate = an alpha-D-Man-(1->2)-alpha-D-Man-(1->2)-alpha-D-Man-(1->3)-[alpha-D-Man-(1->2)-alpha-D-Man-(1->3)-[alpha-D-Man-(1->6)]-alpha-D-Man-(1->6)]-beta-D-Man-(1->4)-beta-D-GlcNAc-(1->4)-alpha-D-GlcNAc-diphospho-di-trans,poly-cis-dolichol + a di-trans,poly-cis-dolichyl phosphate + H(+) [RHEA:29535]
Member: dolichyl-P-Glc:Glc2Man9GlcNAc2-PP-dolichol alpha-1,2-glucosyltransferase (EC 2.4.1.256). Genes: ASCRUDRAFT_81300 (A0A1D2VFP3)
  an alpha-D-Glc-(1->3)-alpha-D-Glc-(1->3)-alpha-D-Man-(1->2)-alpha-D-Man-(1->2)-alpha-D-Man-(1->3)-[alpha-D-Man-(1->2)-alpha-D-Man-(1->3)-[alpha-D-Man-(1->2)-alpha-D-Man-(1->6)]-alpha-D-Man-(1->6)]-beta-D-Man-(1->4)-beta-D-GlcNAc-(1->4)-alpha-D-GlcNAc-diphospho-di-trans,poly-cis-dolichol + a di-trans,poly-cis-dolichyl beta-D-glucosyl phosphate = a alpha-D-Glc-(1->2)-alpha-D-Glc-(1->3)-alpha-D-Glc-(1->3)-alpha-D-Man-(1->2)-alpha-D-Man-(1->2)-alpha-D-Man-(1->3)-[alpha-D-Man-(1->2)-alpha-D-Man-(1->3)-[alpha-D-Man-(1->2)-alpha-D-Man-(1->6)]-alpha-D-Man-(1->6)]-beta-D-Man-(1->4)-beta-D-GlcNAc-(1->4)-alpha-D-GlcNAc-diphospho-di-trans,poly-cis-dolichol + a di-trans,poly-cis-dolichyl phosphate + H(+) [RHEA:29543]
Member: dolichyl-P-Glc:Glc1Man9GlcNAc2-PP-dolichol alpha-1,3-glucosyltransferase (EC 2.4.1.265). Genes: ASCRUDRAFT_82270 (A0A1D2VCE4)
  an alpha-D-Glc-(1->3)-alpha-D-Man-(1->2)-alpha-D-Man-(1->2)-alpha-D-Man-(1->3)-[alpha-D-Man-(1->2)-alpha-D-Man-(1->3)-[alpha-D-Man-(1->2)-alpha-D-Man-(1->6)]-alpha-D-Man-(1->6)]-beta-D-Man-(1->4)-beta-D-GlcNAc-(1->4)-alpha-D-GlcNAc-diphospho-di-trans,poly-cis-dolichol + a di-trans,poly-cis-dolichyl beta-D-glucosyl phosphate = an alpha-D-Glc-(1->3)-alpha-D-Glc-(1->3)-alpha-D-Man-(1->2)-alpha-D-Man-(1->2)-alpha-D-Man-(1->3)-[alpha-D-Man-(1->2)-alpha-D-Man-(1->3)-[alpha-D-Man-(1->2)-alpha-D-Man-(1->6)]-alpha-D-Man-(1->6)]-beta-D-Man-(1->4)-beta-D-GlcNAc-(1->4)-alpha-D-GlcNAc-diphospho-di-trans,poly-cis-dolichol + a di-trans,poly-cis-dolichyl phosphate + H(+) [RHEA:31307]
Member: ditrans,polycis-polyprenyl diphosphate synthase [(2E,6E)-farnesyl diphosphate specific] (EC 2.5.1.87). Genes: ASCRUDRAFT_73669 (A0A1D2VQP1)
  n isopentenyl diphosphate + (2E,6E)-farnesyl diphosphate = a di-trans,poly-cis-polyprenyl diphosphate + n diphosphate [RHEA:53008]
Member: dolichyl-phosphate-mannose--protein mannosyltransferase (EC 2.4.1.109). Genes: ASCRUDRAFT_83030 (A0A1D2V8Z0), ASCRUDRAFT_68952 (A0A1D2VNL6)
  a di-trans,poly-cis-dolichyl beta-D-mannosyl phosphate + L-threonyl-[protein] = 3-O-(alpha-D-mannosyl)-L-threonyl-[protein] + a di-trans,poly-cis-dolichyl phosphate + H(+) [RHEA:53396]
  a di-trans,poly-cis-dolichyl beta-D-mannosyl phosphate + L-seryl-[protein] = 3-O-(alpha-D-mannosyl)-L-seryl-[protein] + a di-trans,poly-cis-dolichyl phosphate + H(+) [RHEA:17377]
Member: polyprenal reductase (EC 1.3.1.94). Genes: ASCRUDRAFT_18557 (A0A1D2V8P7)
  a di-trans,poly-cis-dolichal + NADP(+) = a di-trans,poly-cis-polyprenal + NADPH + H(+) [RHEA:80727]
Other members. Genes: ASCRUDRAFT_19564 (A0A1D2V9L7), ASCRUDRAFT_77577 (A0A1D2VB06), ASCRUDRAFT_36850 (A0A1D2VDY3), ASCRUDRAFT_28417 (A0A1D2VE91), ASCRUDRAFT_33706 (A0A1D2VK53), ASCRUDRAFT_31991 (A0A1D2VM96), ASCRUDRAFT_126269 (A0A1D2VMY5)
